Fatty acid biosynthesis in Tenacibaculum gallaicum

Class: Lipid metabolism. Proteins placed by automatic annotation (unreviewed entries).

Member: beta-ketoacyl-[acyl-carrier-protein] synthase III (EC 2.3.1.180). Genes: fabH (C7448_103216, A0A3E0I1K7), fabH (C7448_101682, A0A3E0ID20)
  malonyl-[ACP] + acetyl-CoA + H(+) = 3-oxobutanoyl-[ACP] + CO2 + CoA [RHEA:12080]
Member: 3-oxoacyl-[acyl-carrier-protein] reductase (EC 1.1.1.100). Genes: C7448_10588 (A0A3E0HQW0)
  a (3R)-hydroxyacyl-[ACP] + NADP(+) = a 3-oxoacyl-[ACP] + NADPH + H(+) [RHEA:17397]
Member: beta-ketoacyl-[acyl-carrier-protein] synthase I (EC 2.3.1.41); beta-ketoacyl-[acyl-carrier-protein] synthase II (EC 2.3.1.179). Genes: C7448_101117 (A0A3E0IC11)
  a fatty acyl-[ACP] + malonyl-[ACP] + H(+) = a 3-oxoacyl-[ACP] + holo-[ACP] + CO2 [RHEA:22836]
  (9Z)-hexadecenoyl-[ACP] + malonyl-[ACP] + H(+) = 3-oxo-(11Z)-octadecenoyl-[ACP] + holo-[ACP] + CO2 [RHEA:55040]
Other members. Genes: acpP (C7448_101118, A0A3E0IBU5), C7448_101681 (A0A3E0IDE8)
